Vibrio_splendidus_S43_bc38__testmultiplegenomes_RAST_fbamodel_SEED_model (TheMEMOLab/SalmonMicrobialGenomeAtlas_SMGA): Naphthalene degradation
Organism: Vibrio splendidus
3 reactions and 1 gene.
The model file names no subsystems; reactions are grouped by the subsystem or pathway that their identifiers have in BiGG, VMH, KEGG or MetaCyc, so a group may be only a fragment of its pathway.

1. salicylate NADH oxygen oxidoreductase 1 hydroxylating decarboxylating (rxn04724_c0), EC 1.14.13.1
   NADH + O2 + 2 H+ + 3-Methylsalicylate → H2O + NAD + CO2 + 3-Methylcatechol  (cytosol_0)
   Genes: Vibrio_splendidus_S43_bc38__testmultiplegenomes.RAST.CDS.4782

2. salicylate NADH oxygen oxidoreductase 1 hydroxylating decarboxylating (rxn04748_c0), EC 1.14.13.1
   NADH + O2 + 2 H+ + m-Cresotic acid → H2O + NAD + CO2 + 4-Methylcatechol  (cytosol_0)
   Genes: Vibrio_splendidus_S43_bc38__testmultiplegenomes.RAST.CDS.4782

3. salicylate NADH oxygen oxidoreductase 1 hydroxylating decarboxylating (rxn04745_c0), EC 1.14.13.1
   NADH + O2 + 2 H+ + 4-Hydroxymethylsalicylate → H2O + NAD + CO2 + 4-Hydroxymethylcatechol  (cytosol_0)
   Genes: Vibrio_splendidus_S43_bc38__testmultiplegenomes.RAST.CDS.4782